Organism: Synechocystis sp. PCC 6803

Inferred computationally, by protein orthology, from the curated rice pathway; names of forms and residue numbers follow that pathway's proteins.

Steps:

Step 1: UDP-glucose 6-dehydrogenase
Reaction: UDP-Glc + H2O + 2 NAD+ => UDP-GlcA + 2 NADH
Takes place in: cytosol
Catalysed by: slr1299, UDP-glucose 6-dehydrogenase activity (EC 1.1.1.22)
Where:
  UDP-Glc = UDP-alpha-D-glucose(2-)
  UDP-GlcA = UDP-alpha-D-glucuronate(3-)
Follows, from another pathway: UDP-glucose 4-epimerase

Participating genes (1): slr1299

These steps make up the pathway: UDP-D-xylose biosynthesis
Plant Reactome R-SPC-1119563

Part of: Carbohydrate metabolism